Response to iron deficiency

Organism: Chlamydomonas reinhardtii
Source: Plant Reactome R-CRE-9025714

Inferred computationally, by protein orthology, from the curated rice pathway; names of forms and residue numbers follow that pathway's proteins.

Part of: Inorganic nutrients metabolism
Contains the pathways:
- Mugineic acid biosynthesis (followed by: Iron uptake and transport in root vascular system)
- Iron uptake and transport in root vascular system

Members (sub-pathways included) (3): CHLRE_06g250200v5, CHLRE_07g321951v5, CHLRE_17g707700v5